Clusters of the STRING functional association network
Organism: Laodelphax striatellus

Heat shock protein 70 family, and Chaperone J-domain superfamily: hsc70 (Heat shock protein cognate 70); A0A482WDW8 (J domain-containing protein); A0A482WFA2 (ANK_REP_REGION domain-containing protein); A0A482WHE5 (J domain-containing protein); A0A482WHG9 (GrpE protein homolog); A0A482WJN8 (J domain-containing protein); A0A482WK26 (TPR_REGION domain-containing protein); A0A482WN96 (Uncharacterized protein); A0A482WPM8 (J domain-containing protein); A0A482WPY3 (J domain-containing protein); A0A482WQN9 (Uncharacterized protein); A0A482WR46 (Uncharacterized protein); A0A482WRI4 (Uncharacterized protein); A0A482WSU1 (Uncharacterized protein); A0A482WSZ9 (Uncharacterized protein); A0A482WUQ9 (J domain-containing protein); A0A482WVK9 (Uncharacterized protein); A0A482WWT0 (Aha1_N domain-containing protein); A0A482WZW7 (Uncharacterized protein); A0A482X062 (Uncharacterized protein); A0A482X259 (Lon protease homolog); A0A482X2J5 (Uncharacterized protein); A0A482X340 (Uncharacterized protein); A0A482X367 (Uncharacterized protein); A0A482X3C4 (Uncharacterized protein); A0A482X451 (Uncharacterized protein); A0A482X695 (Uncharacterized protein); A0A482X6L9 (Uncharacterized protein); A0A482X6T8 (J domain-containing protein); A0A482X8T2 (Uncharacterized protein); A0A482X968 (Uncharacterized protein); A0A482XDN7 (J domain-containing protein); A0A482XFS8 (Uncharacterized protein); A0A482XGL6 (HSF_DOMAIN domain-containing protein); A0A482XHV8 (Uncharacterized protein); A0A482XI02 (Uncharacterized protein); A0A482XIX8 (Uncharacterized protein); A0A482XJ02 (Uncharacterized protein); A0A482XK47 (Uncharacterized protein); A0A482XK87 (Uncharacterized protein); A0A482XLK5 (J domain-containing protein); A0A482XMS9 (ATP-dependent Clp protease proteolytic subunit); A0A482XP11 (Uncharacterized protein); A0A482XP76 (CR-type domain-containing protein); A0A482XSC2 (J domain-containing protein); A0A482XSF7 (J domain-containing protein); A0A482XTG4 (Uncharacterized protein); A0A482XTJ7 (Uncharacterized protein); A0A482XTL2 (Uncharacterized protein); V5TFY5_LAOST (Heat shock protein 90)
Heat shock protein binding, and ATP-dependent protein folding chaperone: hsc70 (Heat shock protein cognate 70); A0A482WDW8 (J domain-containing protein); A0A482WFA2 (ANK_REP_REGION domain-containing protein); A0A482WHE5 (J domain-containing protein); A0A482WHG9 (GrpE protein homolog); A0A482WJN8 (J domain-containing protein); A0A482WK26 (TPR_REGION domain-containing protein); A0A482WN96 (Uncharacterized protein); A0A482WPM8 (J domain-containing protein); A0A482WPY3 (J domain-containing protein); A0A482WQN9 (Uncharacterized protein); A0A482WR46 (Uncharacterized protein); A0A482WRI4 (Uncharacterized protein); A0A482WSU1 (Uncharacterized protein); A0A482WSZ9 (Uncharacterized protein); A0A482WWT0 (Aha1_N domain-containing protein); A0A482WZW7 (Uncharacterized protein); A0A482X062 (Uncharacterized protein); A0A482X259 (Lon protease homolog); A0A482X2J5 (Uncharacterized protein); A0A482X367 (Uncharacterized protein); A0A482X3C4 (Uncharacterized protein); A0A482X451 (Uncharacterized protein); A0A482X695 (Uncharacterized protein); A0A482X6L9 (Uncharacterized protein); A0A482X6T8 (J domain-containing protein); A0A482X968 (Uncharacterized protein); A0A482XDN7 (J domain-containing protein); A0A482XFS8 (Uncharacterized protein); A0A482XGL6 (HSF_DOMAIN domain-containing protein); A0A482XHV8 (Uncharacterized protein); A0A482XI02 (Uncharacterized protein); A0A482XIX8 (Uncharacterized protein); A0A482XJ02 (Uncharacterized protein); A0A482XK47 (Uncharacterized protein); A0A482XK87 (Uncharacterized protein); A0A482XLK5 (J domain-containing protein); A0A482XMS9 (ATP-dependent Clp protease proteolytic subunit); A0A482XP11 (Uncharacterized protein); A0A482XP76 (CR-type domain-containing protein); A0A482XSC2 (J domain-containing protein); A0A482XSF7 (J domain-containing protein); A0A482XTG4 (Uncharacterized protein); A0A482XTJ7 (Uncharacterized protein); V5TFY5_LAOST (Heat shock protein 90)
Mixed, incl. Protein refolding, and Chaperone J-domain superfamily: A0A482WDW8 (J domain-containing protein); A0A482WFA2 (ANK_REP_REGION domain-containing protein); A0A482WHE5 (J domain-containing protein); A0A482WHG9 (GrpE protein homolog); A0A482WJN8 (J domain-containing protein); A0A482WN96 (Uncharacterized protein); A0A482WQN9 (Uncharacterized protein); A0A482WR46 (Uncharacterized protein); A0A482WSU1 (Uncharacterized protein); A0A482WSZ9 (Uncharacterized protein); A0A482WWT0 (Aha1_N domain-containing protein); A0A482WZW7 (Uncharacterized protein); A0A482X062 (Uncharacterized protein); A0A482X259 (Lon protease homolog); A0A482X367 (Uncharacterized protein); A0A482X3C4 (Uncharacterized protein); A0A482X451 (Uncharacterized protein); A0A482X6L9 (Uncharacterized protein); A0A482X6T8 (J domain-containing protein); A0A482X968 (Uncharacterized protein); A0A482XFS8 (Uncharacterized protein); A0A482XGL6 (HSF_DOMAIN domain-containing protein); A0A482XHV8 (Uncharacterized protein); A0A482XIX8 (Uncharacterized protein); A0A482XJ02 (Uncharacterized protein); A0A482XK47 (Uncharacterized protein); A0A482XK87 (Uncharacterized protein); A0A482XLK5 (J domain-containing protein); A0A482XMS9 (ATP-dependent Clp protease proteolytic subunit); A0A482XP11 (Uncharacterized protein); A0A482XP76 (CR-type domain-containing protein); A0A482XSF7 (J domain-containing protein); A0A482XTG4 (Uncharacterized protein); A0A482XTJ7 (Uncharacterized protein); V5TFY5_LAOST (Heat shock protein 90)
Mixed, incl. HSP40/DnaJ peptide-binding, and Heat shock protein 70, conserved site: A0A482WHE5 (J domain-containing protein); A0A482WJN8 (J domain-containing protein); A0A482WN96 (Uncharacterized protein); A0A482WSZ9 (Uncharacterized protein); A0A482WWT0 (Aha1_N domain-containing protein); A0A482WZW7 (Uncharacterized protein); A0A482X062 (Uncharacterized protein); A0A482X3C4 (Uncharacterized protein); A0A482X6T8 (J domain-containing protein); A0A482XFS8 (Uncharacterized protein); A0A482XGL6 (HSF_DOMAIN domain-containing protein); A0A482XK87 (Uncharacterized protein); A0A482XP11 (Uncharacterized protein); A0A482XP76 (CR-type domain-containing protein); A0A482XSF7 (J domain-containing protein); A0A482XTG4 (Uncharacterized protein); A0A482XTJ7 (Uncharacterized protein); V5TFY5_LAOST (Heat shock protein 90)
Mixed, incl. Attenuation phase, and Chaperone DnaJ, C-terminal: A0A482WHE5 (J domain-containing protein); A0A482WJN8 (J domain-containing protein); A0A482WN96 (Uncharacterized protein); A0A482WWT0 (Aha1_N domain-containing protein); A0A482WZW7 (Uncharacterized protein); A0A482X062 (Uncharacterized protein); A0A482X3C4 (Uncharacterized protein); A0A482XGL6 (HSF_DOMAIN domain-containing protein); A0A482XTJ7 (Uncharacterized protein); V5TFY5_LAOST (Heat shock protein 90)
Mixed, incl. STI1/HOP, DP domain, and Heat shock protein Hsp90, conserved site: A0A482WHE5 (J domain-containing protein); A0A482WWT0 (Aha1_N domain-containing protein); A0A482WZW7 (Uncharacterized protein); A0A482X062 (Uncharacterized protein); V5TFY5_LAOST (Heat shock protein 90)
Mixed, incl. DnaJ homolog subfamily A member 1/2-like, and ATP-dependent protein binding: A0A482WSZ9 (Uncharacterized protein); A0A482X6T8 (J domain-containing protein); A0A482XFS8 (Uncharacterized protein); A0A482XP11 (Uncharacterized protein); A0A482XP76 (CR-type domain-containing protein); A0A482XSF7 (J domain-containing protein)
Mixed, incl. Protein refolding, and GroES chaperonin family: A0A482WDW8 (J domain-containing protein); A0A482WFA2 (ANK_REP_REGION domain-containing protein); A0A482WHG9 (GrpE protein homolog); A0A482WQN9 (Uncharacterized protein); A0A482WR46 (Uncharacterized protein); A0A482X259 (Lon protease homolog); A0A482X367 (Uncharacterized protein); A0A482X968 (Uncharacterized protein); A0A482XIX8 (Uncharacterized protein); A0A482XJ02 (Uncharacterized protein); A0A482XK47 (Uncharacterized protein); A0A482XLK5 (J domain-containing protein); A0A482XMS9 (ATP-dependent Clp protease proteolytic subunit)
Mixed, incl. ATP-dependent peptidase activity, and PAM complex, Tim23 associated import motor: A0A482WFA2 (ANK_REP_REGION domain-containing protein); A0A482WHG9 (GrpE protein homolog); A0A482X259 (Lon protease homolog); A0A482XIX8 (Uncharacterized protein); A0A482XJ02 (Uncharacterized protein); A0A482XK47 (Uncharacterized protein); A0A482XMS9 (ATP-dependent Clp protease proteolytic subunit)
Mixed, incl. CSL zinc finger, and Stress response: hsc70 (Heat shock protein cognate 70); A0A482WK26 (TPR_REGION domain-containing protein); A0A482WPM8 (J domain-containing protein); A0A482WRI4 (Uncharacterized protein); A0A482XDN7 (J domain-containing protein)
Adenyl-nucleotide exchange factor activity, and Regulation of lipoprotein metabolic process: A0A482WPL3 (BAG domain-containing protein); A0A482WQ21 (Uncharacterized protein); A0A482WT50 (Uncharacterized protein); A0A482X6L2 (Uncharacterized protein); A0A482XNW0 (Uncharacterized protein)
Clip or disulphide knot domain, and Peptidase S1A, chymotrypsin family: A0A482WK87 (Peptidase S1 domain-containing protein); A0A482WSY8 (Peptidase S1 domain-containing protein); A0A482X836 (Peptidase S1 domain-containing protein); A0A482XCL3 (CLIP domain-containing serine protease); A0A482XMM5 (Peptidase S1 domain-containing protein)
Positive regulation of response to oxidative stress, and PPP domain: A0A482WUZ0 (Uncharacterized protein); A0A482X914 (CS domain-containing protein); A0A482XC02 (TPR_REGION domain-containing protein); A0A482XQU8 (Uncharacterized protein); A0A482XS81 (HATPase_c domain-containing protein)
Chaperonin-mediated protein folding: A0A482WF85 (Uncharacterized protein); A0A482WFD1 (Uncharacterized protein); A0A482WFQ6 (T-complex protein 1 subunit delta); A0A482WM75 (Uncharacterized protein); A0A482WMU8 (Uncharacterized protein); A0A482WR62 (Prefoldin subunit 4); A0A482WYK0 (T-complex protein 1 subunit gamma); A0A482X246 (Uncharacterized protein); A0A482X253 (Prefoldin subunit 3); A0A482X2V0 (Uncharacterized protein); A0A482X5F3 (Uncharacterized protein); A0A482X6V1 (Uncharacterized protein); A0A482X7V5 (Uncharacterized protein); A0A482X9U3 (Uncharacterized protein); A0A482XB80 (T-complex protein 1 subunit eta); A0A482XCL0 (Phosducin domain-containing protein); A0A482XCZ4 (Uncharacterized protein); A0A482XGZ1 (Uncharacterized protein); A0A482XK25 (Uncharacterized protein); A0A482XK97 (Uncharacterized protein)
Chaperone tailless complex polypeptide 1 (TCP-1): A0A482WF85 (Uncharacterized protein); A0A482WFQ6 (T-complex protein 1 subunit delta); A0A482WM75 (Uncharacterized protein); A0A482WMU8 (Uncharacterized protein); A0A482WYK0 (T-complex protein 1 subunit gamma); A0A482X246 (Uncharacterized protein); A0A482X2V0 (Uncharacterized protein); A0A482X6V1 (Uncharacterized protein); A0A482X7V5 (Uncharacterized protein); A0A482X9U3 (Uncharacterized protein); A0A482XB80 (T-complex protein 1 subunit eta); A0A482XCL0 (Phosducin domain-containing protein)
Chaperonin-containing T-complex: A0A482WF85 (Uncharacterized protein); A0A482WFQ6 (T-complex protein 1 subunit delta); A0A482WM75 (Uncharacterized protein); A0A482X7V5 (Uncharacterized protein); A0A482XB80 (T-complex protein 1 subunit eta)
Prefoldin complex: A0A482WFD1 (Uncharacterized protein); A0A482X253 (Prefoldin subunit 3); A0A482X5F3 (Uncharacterized protein); A0A482XCZ4 (Uncharacterized protein); A0A482XGZ1 (Uncharacterized protein)
Mixed, incl. Calnexin/calreticulin cycle, and Thioredoxin: A0A482WFC4 (Peptidyl-prolyl cis-trans isomerase); A0A482WG82 (Uncharacterized protein); A0A482WK21 (Peptidylprolyl isomerase); A0A482WKD4 (J domain-containing protein); A0A482WKJ7 (Uncharacterized protein); A0A482WMU3 (Uncharacterized protein); A0A482WPL6 (Uncharacterized protein); A0A482WQ75 (Uncharacterized protein); A0A482WSL7 (Thioredoxin_13 domain-containing protein); A0A482WST9 (Uncharacterized protein); A0A482WUK0 (alpha-1,2-Mannosidase); A0A482WX78 (J domain-containing protein); A0A482WXS7 (Uncharacterized protein); A0A482WYK1 (HATPase_c domain-containing protein); A0A482WYS1 (Uncharacterized protein); A0A482WYU2 (Uncharacterized protein); A0A482WZN0 (Glyco_transf_24 domain-containing protein); A0A482WZQ9 (MIR domain-containing protein); A0A482X0Z7 (Uncharacterized protein); A0A482X1J8 (Uncharacterized protein); A0A482X1S9 (alpha-1,2-Mannosidase); A0A482X5R3 (Gal_mutarotas_2 domain-containing protein); A0A482X6Q6 (Uncharacterized protein); A0A482X7H8 (Thioredoxin domain-containing protein); A0A482X8A1 (Uncharacterized protein); A0A482XDL1 (Uncharacterized protein); A0A482XDV4 (Uncharacterized protein); A0A482XE84 (Uncharacterized protein); A0A482XEU0 (Fe2OG dioxygenase domain-containing protein); A0A482XF69 (Uncharacterized protein); A0A482XFE8 (ASH domain-containing protein); A0A482XFL6 (Protein disulfide-isomerase); A0A482XG12 (Peptidyl-prolyl cis-trans isomerase); A0A482XG57 (Protein disulfide-isomerase); A0A482XH50 (Uncharacterized protein); A0A482XHF4 (Ribosomal_L7Ae domain-containing protein); A0A482XKA4 (Thioredoxin domain-containing protein); A0A482XKD7 (alpha-1,2-Mannosidase); A0A482XKS9 (Uncharacterized protein); A0A482XL34 (PA domain-containing protein); A0A482XLB6 (Thioredoxin domain-containing protein); A0A482XNE6 (Uncharacterized protein); A0A482XNG5 (Uncharacterized protein); A0A482XRZ5 (Uncharacterized protein); A0A482XTE0 (Uncharacterized protein)
Mixed, incl. Protein disulfide isomerase activity, and Protein folding in endoplasmic reticulum: A0A482WFC4 (Peptidyl-prolyl cis-trans isomerase); A0A482WG82 (Uncharacterized protein); A0A482WK21 (Peptidylprolyl isomerase); A0A482WKD4 (J domain-containing protein); A0A482WMU3 (Uncharacterized protein); A0A482WPL6 (Uncharacterized protein); A0A482WQ75 (Uncharacterized protein); A0A482WX78 (J domain-containing protein); A0A482WXS7 (Uncharacterized protein); A0A482WYK1 (HATPase_c domain-containing protein); A0A482WYS1 (Uncharacterized protein); A0A482X0Z7 (Uncharacterized protein); A0A482X1J8 (Uncharacterized protein); A0A482X7H8 (Thioredoxin domain-containing protein); A0A482X8A1 (Uncharacterized protein); A0A482XE84 (Uncharacterized protein); A0A482XEU0 (Fe2OG dioxygenase domain-containing protein); A0A482XF69 (Uncharacterized protein); A0A482XFE8 (ASH domain-containing protein); A0A482XFL6 (Protein disulfide-isomerase); A0A482XG12 (Peptidyl-prolyl cis-trans isomerase); A0A482XG57 (Protein disulfide-isomerase); A0A482XHF4 (Ribosomal_L7Ae domain-containing protein); A0A482XKA4 (Thioredoxin domain-containing protein); A0A482XKS9 (Uncharacterized protein); A0A482XLB6 (Thioredoxin domain-containing protein); A0A482XNE6 (Uncharacterized protein); A0A482XRZ5 (Uncharacterized protein)
Mixed, incl. Protein disulfide isomerase activity, and Protein folding in endoplasmic reticulum: A0A482WG82 (Uncharacterized protein); A0A482WKD4 (J domain-containing protein); A0A482WMU3 (Uncharacterized protein); A0A482WPL6 (Uncharacterized protein); A0A482WX78 (J domain-containing protein); A0A482WXS7 (Uncharacterized protein); A0A482WYK1 (HATPase_c domain-containing protein); A0A482WYS1 (Uncharacterized protein); A0A482X0Z7 (Uncharacterized protein); A0A482X1J8 (Uncharacterized protein); A0A482X7H8 (Thioredoxin domain-containing protein); A0A482X8A1 (Uncharacterized protein); A0A482XE84 (Uncharacterized protein); A0A482XF69 (Uncharacterized protein); A0A482XFL6 (Protein disulfide-isomerase); A0A482XG57 (Protein disulfide-isomerase); A0A482XKA4 (Thioredoxin domain-containing protein); A0A482XKS9 (Uncharacterized protein); A0A482XLB6 (Thioredoxin domain-containing protein); A0A482XRZ5 (Uncharacterized protein)
Mixed, incl. Protein folding in endoplasmic reticulum, and Endoplasmic reticulum chaperone complex: A0A482WG82 (Uncharacterized protein); A0A482WKD4 (J domain-containing protein); A0A482WMU3 (Uncharacterized protein); A0A482WPL6 (Uncharacterized protein); A0A482WX78 (J domain-containing protein); A0A482WXS7 (Uncharacterized protein); A0A482WYK1 (HATPase_c domain-containing protein); A0A482X0Z7 (Uncharacterized protein); A0A482X1J8 (Uncharacterized protein); A0A482X7H8 (Thioredoxin domain-containing protein); A0A482XE84 (Uncharacterized protein); A0A482XF69 (Uncharacterized protein); A0A482XKA4 (Thioredoxin domain-containing protein)
Endoplasmic reticulum chaperone complex, and Heat shock protein Hsp90, conserved site: A0A482WKD4 (J domain-containing protein); A0A482WPL6 (Uncharacterized protein); A0A482WXS7 (Uncharacterized protein); A0A482WYK1 (HATPase_c domain-containing protein); A0A482X1J8 (Uncharacterized protein)
Mixed, incl. PPAF-2-like, Clip domain, and Alpha-2-Macroglobulin: A0A482WKY3 (Peptidase S1 domain-containing protein); A0A482WMJ3 (Peptidase S1 domain-containing protein); A0A482WSB6 (Peptidase S1 domain-containing protein); A0A482WWZ4 (CLIP domain-containing serine protease); A0A482WYB2 (Uncharacterized protein); A0A482XL27 (Peptidase S1 domain-containing protein)
Cyclophilin-type peptidyl-prolyl cis-trans isomerase, conserved site, and Prolyl 4-hydroxylase alpha subunit, Fe(2+) 2OG dioxygenase domain: A0A482WFC4 (Peptidyl-prolyl cis-trans isomerase); A0A482WK21 (Peptidylprolyl isomerase); A0A482WQ75 (Uncharacterized protein); A0A482XEU0 (Fe2OG dioxygenase domain-containing protein); A0A482XG12 (Peptidyl-prolyl cis-trans isomerase)
UDP-glucosylation, and Glycoside hydrolase family 31: A0A482WSL7 (Thioredoxin_13 domain-containing protein); A0A482WST9 (Uncharacterized protein); A0A482WYU2 (Uncharacterized protein); A0A482WZN0 (Glyco_transf_24 domain-containing protein); A0A482X5R3 (Gal_mutarotas_2 domain-containing protein); A0A482X6Q6 (Uncharacterized protein); A0A482XDL1 (Uncharacterized protein); A0A482XDV4 (Uncharacterized protein); A0A482XH50 (Uncharacterized protein); A0A482XTE0 (Uncharacterized protein)
Glycoside hydrolase family 31, and Glucosidase II beta subunit-like protein: A0A482WYU2 (Uncharacterized protein); A0A482X5R3 (Gal_mutarotas_2 domain-containing protein); A0A482X6Q6 (Uncharacterized protein); A0A482XH50 (Uncharacterized protein); A0A482XTE0 (Uncharacterized protein)
Hsp20/alpha crystallin family: A0A1S5VZD0 (Small heat shock protein 4); A0A3G2WJK0 (Small heat shock protein 22.0); A0A482WQI9 (SHSP domain-containing protein); A0A482WSP1 (Protein kinase domain-containing protein); A0A482WVQ0 (SHSP domain-containing protein); A0A482XG84 (SHSP domain-containing protein)
Thioredoxin-like superfamily, and MAPEG family: A0A482WFQ2 (DUF4745 domain-containing protein); A0A482WGR5 (Gamma-glutamylcyclotransferase); A0A482WKA6 (Thioredoxin domain-containing protein); A0A482WL92 (Superoxide dismutase); A0A482WMN4 (Uncharacterized protein); A0A482WN43 (Superoxide dismutase [Cu-Zn]); A0A482WNG1 (Thioredoxin domain-containing protein); A0A482WNH0 (Uncharacterized protein); A0A482WNL9 (Glutathione peroxidase); A0A482WRB4 (Uncharacterized protein); A0A482WU87 (Gamma-glutamylcyclotransferase); A0A482WW01 (Sod_Cu domain-containing protein); A0A482WW34 (Thioredoxin domain-containing protein); A0A482WX79 (Sulfiredoxin); A0A482WY67 (Thioredoxin domain-containing protein); A0A482WZH2 (Uncharacterized protein); A0A482WZL8 (Thioredoxin domain-containing protein); A0A482X2C4 (Thioredoxin domain-containing protein); A0A482X2L1 (Uncharacterized protein); A0A482X2T9 (PMSR domain-containing protein); A0A482X358 (Uncharacterized protein); A0A482X4W7 (Catalase); A0A482X5G3 (Uncharacterized protein); A0A482X653 (Uncharacterized protein); A0A482X7P7 (Uncharacterized protein); A0A482X8Q7 (DJ-1_PfpI domain-containing protein); A0A482X938 (Thioredoxin domain-containing protein); A0A482XG50 (Uncharacterized protein); A0A482XHD5 (Thioredoxin domain-containing protein); A0A482XJ06 (Thioredoxin domain-containing protein); A0A482XJM2 (Uncharacterized protein); A0A482XKL9 (Thioredoxin domain-containing protein); A0A482XNB9 (Thioredoxin domain-containing protein); A0A482XNY9 (Glutaredoxin domain-containing protein); A0A482XP00 (Glutaredoxin domain-containing protein); A0A482XP97 (Thioredoxin); A0A482XPJ2 (Arrestin_N domain-containing protein); A0A482XQ38 (Uncharacterized protein); A0A482XQG5 (Peroxiredoxin); A0A482XQL3 (Uncharacterized protein); A0A482XQY9 (Thioredoxin domain-containing protein); A0A482XRM0 (Thioredoxin domain-containing protein); A0A482XSI2 (Glutaredoxin domain-containing protein); A0A482XU72 (RIC3 domain-containing protein); H2DMH9_LAOST (Glutathione S-transferase S2); H2DMI0_LAOST (Glutathione S-transferase S3); H2DMI2_LAOST (Glutathione S-transferase D1)
Detoxification of Reactive Oxygen Species, and Glutathione transferase activity: A0A482WGR5 (Gamma-glutamylcyclotransferase); A0A482WKA6 (Thioredoxin domain-containing protein); A0A482WL92 (Superoxide dismutase); A0A482WMN4 (Uncharacterized protein); A0A482WN43 (Superoxide dismutase [Cu-Zn]); A0A482WNG1 (Thioredoxin domain-containing protein); A0A482WNH0 (Uncharacterized protein); A0A482WNL9 (Glutathione peroxidase); A0A482WRB4 (Uncharacterized protein); A0A482WU87 (Gamma-glutamylcyclotransferase); A0A482WW01 (Sod_Cu domain-containing protein); A0A482WW34 (Thioredoxin domain-containing protein); A0A482WX79 (Sulfiredoxin); A0A482WY67 (Thioredoxin domain-containing protein); A0A482WZH2 (Uncharacterized protein); A0A482WZL8 (Thioredoxin domain-containing protein); A0A482X2T9 (PMSR domain-containing protein); A0A482X358 (Uncharacterized protein); A0A482X4W7 (Catalase); A0A482X5G3 (Uncharacterized protein); A0A482X7P7 (Uncharacterized protein); A0A482X8Q7 (DJ-1_PfpI domain-containing protein); A0A482X938 (Thioredoxin domain-containing protein); A0A482XG50 (Uncharacterized protein); A0A482XHD5 (Thioredoxin domain-containing protein); A0A482XJ06 (Thioredoxin domain-containing protein); A0A482XJM2 (Uncharacterized protein); A0A482XKL9 (Thioredoxin domain-containing protein); A0A482XNY9 (Glutaredoxin domain-containing protein); A0A482XP00 (Glutaredoxin domain-containing protein); A0A482XP97 (Thioredoxin); A0A482XQ38 (Uncharacterized protein); A0A482XQG5 (Peroxiredoxin); A0A482XQL3 (Uncharacterized protein); A0A482XQY9 (Thioredoxin domain-containing protein); A0A482XSI2 (Glutaredoxin domain-containing protein); H2DMH9_LAOST (Glutathione S-transferase S2); H2DMI0_LAOST (Glutathione S-transferase S3); H2DMI2_LAOST (Glutathione S-transferase D1)
Detoxification of Reactive Oxygen Species, and Peroxiredoxin, C-terminal: A0A482WKA6 (Thioredoxin domain-containing protein); A0A482WL92 (Superoxide dismutase); A0A482WN43 (Superoxide dismutase [Cu-Zn]); A0A482WNG1 (Thioredoxin domain-containing protein); A0A482WW01 (Sod_Cu domain-containing protein); A0A482WY67 (Thioredoxin domain-containing protein); A0A482X2T9 (PMSR domain-containing protein); A0A482X4W7 (Catalase); A0A482X8Q7 (DJ-1_PfpI domain-containing protein); A0A482XHD5 (Thioredoxin domain-containing protein); A0A482XP00 (Glutaredoxin domain-containing protein); A0A482XP97 (Thioredoxin); A0A482XQ38 (Uncharacterized protein); A0A482XQG5 (Peroxiredoxin); A0A482XQL3 (Uncharacterized protein); A0A482XQY9 (Thioredoxin domain-containing protein)
Mixed, incl. Protein repair, and Redoxin: A0A482WNG1 (Thioredoxin domain-containing protein); A0A482X2T9 (PMSR domain-containing protein); A0A482XP00 (Glutaredoxin domain-containing protein); A0A482XQG5 (Peroxiredoxin); A0A482XQL3 (Uncharacterized protein); A0A482XQY9 (Thioredoxin domain-containing protein)
Superoxide dismutase activity, and Peroxidase: A0A482WL92 (Superoxide dismutase); A0A482WN43 (Superoxide dismutase [Cu-Zn]); A0A482WW01 (Sod_Cu domain-containing protein); A0A482X4W7 (Catalase); A0A482X8Q7 (DJ-1_PfpI domain-containing protein)
Glutathione transferase activity, and Protein-disulfide reductase (glutathione) activity: A0A482WGR5 (Gamma-glutamylcyclotransferase); A0A482WMN4 (Uncharacterized protein); A0A482WNH0 (Uncharacterized protein); A0A482WNL9 (Glutathione peroxidase); A0A482WRB4 (Uncharacterized protein); A0A482WU87 (Gamma-glutamylcyclotransferase); A0A482WZH2 (Uncharacterized protein); A0A482WZL8 (Thioredoxin domain-containing protein); A0A482X358 (Uncharacterized protein); A0A482X5G3 (Uncharacterized protein); A0A482X7P7 (Uncharacterized protein); A0A482XG50 (Uncharacterized protein); A0A482XJM2 (Uncharacterized protein); A0A482XKL9 (Thioredoxin domain-containing protein); A0A482XNY9 (Glutaredoxin domain-containing protein); A0A482XSI2 (Glutaredoxin domain-containing protein); H2DMH9_LAOST (Glutathione S-transferase S2); H2DMI0_LAOST (Glutathione S-transferase S3); H2DMI2_LAOST (Glutathione S-transferase D1)
